EMBL GEMs Bacillus plakortidis DSM 19153: Cysteine Metabolism
Organism: Bacillus plakortidis DSM 19153
12 reactions and 17 genes.
The model file names no subsystems; reactions are grouped by the subsystem or pathway that their identifiers have in BiGG, VMH, KEGG or MetaCyc, so a group may be only a fragment of its pathway.

1. Alanyl aminopeptidase (cys-gly), EC 3.4.13.18
   Cys-Gly + H2O → L-Cysteine + Glycine  (cytosol)
   Genes: WP_038479113.1 or WP_055737372.1 or WP_055737478.1

2. Cysteine synthase  Thiosulfate, EC 2.5.1.47, 2.5.1.49, 4.2.99.8
   O-Acetyl-L-serine + Reduced thioredoxin + Thiosulfate ⇌ Acetate + L-Cysteine + H+ + Sulfite + Oxidized thioredoxin  (cytosol)
   Genes: WP_055737740.1

3. Cysteine Desulfhydrase, EC 4.4.1.8
   L-Cysteine + H2O → Hydrogen sulfide + Ammonium + Pyruvate  (cytosol)
   Genes: WP_038479440.1 or WP_055736543.1

4. Cysteine synthase, EC 2.5.1.65
   O-Acetyl-L-serine + Hydrogen sulfide → Acetate + L-Cysteine + H+  (cytosol)
   Genes: WP_038479437.1 or WP_055736197.1 or WP_055737740.1

5. Cysteine desulfurase
   L-Cysteine → L-Alanine + Sulfur  (cytosol)
   Genes: WP_055737372.1

6. Cysteine synthase, EC 2.5.1.47, 2.5.1.65
   O-Acetyl-L-serine + Hydrogen sulfide → Acetate + L-Cysteine  (cytosol)
   Genes: WP_055737740.1

7. Sulfate adenyltransferase, EC 2.7.7.4
   ATP + GTP + H2O + Sulfate → Adenosine 5'-phosphosulfate + GDP + Phosphate + Diphosphate  (cytosol)
   Genes: WP_038475783.1

8. Adenylyl-sulfate kinase, EC 2.7.1.25
   Adenosine 5'-phosphosulfate + ATP → ADP + H+ + 3'-Phosphoadenylyl sulfate  (cytosol)
   Genes: WP_055735420.1 or WP_055735620.1

9. Phosphoadenylyl-sulfate reductase (thioredoxin), EC 1.8.4.8
   3'-Phosphoadenylyl sulfate + Reduced thioredoxin → 2 H+ + Adenosine 3',5'-bisphosphate + Sulfite + Oxidized thioredoxin  (cytosol)
   Genes: WP_038485278.1 or WP_055737627.1

10. 3',5'-bisphosphate nucleotidase, EC 3.1.3.7
   H2O + Adenosine 3',5'-bisphosphate → AMP + Phosphate  (cytosol)

11. Serine O-acetyltransferase, EC 2.3.1.30
   Acetyl-CoA + L-Serine ⇌ O-Acetyl-L-serine + CoA  (cytosol)
   Genes: WP_055735888.1 or WP_078440342.1

12. O-acetyl-L-serine sulfhydrylase, EC 2.5.1.47
   O-Acetyl-L-serine + Thiosulfate → Acetate + S-Sulfo-L-cysteine  (cytosol)
   Genes: WP_038480315.1 or WP_055735302.1 or WP_055737740.1

Genes: WP_055735420.1, WP_055735620.1, WP_055737740.1, WP_038479113.1, WP_055737372.1, WP_055737478.1, WP_038479440.1, WP_055736543.1, WP_038479437.1, WP_055736197.1, WP_038485278.1, WP_055737627.1, WP_038475783.1, WP_055735888.1, WP_078440342.1, WP_038480315.1, WP_055735302.1